Lipoprotein biosynthesis (diacylglyceryl transfer) in Nocardioides lianchengensis

Class: Protein modification. Proteins placed by automatic annotation (unreviewed entries).

Member: phosphatidylglycerol--prolipoprotein diacylglyceryl transferase (EC 2.5.1.145). Genes: lgt (SAMN05421872_10565, A0A1G6QX32)
  L-cysteinyl-[prolipoprotein] + a 1,2-diacyl-sn-glycero-3-phospho-(1'-sn-glycerol) = an S-1,2-diacyl-sn-glyceryl-L-cysteinyl-[prolipoprotein] + sn-glycerol 1-phosphate + H(+) [RHEA:56712]
